A KEGG organism pathway
Organism: Halobacterium salinarum NRC-1 (Prokaryotes > Archaea > Methanobacteriota > Halobacterium)
Projected from a reference pathway through KEGG orthologs, so not all of it need apply to this organism.

[Reactions]
- L-Tyrosine <=> 3-(4-Hydroxyphenyl)pyruvate. L-Tyrosine + 2-Oxoglutarate <=> 3-(4-Hydroxyphenyl)pyruvate + L-Glutamate (R00734, EC 2.6.1.1, 2.6.1.9). Catalysed by aspartate aminotransferase: aspB1 (VNG_0502G), aspB2 (VNG_0629G); histidinol-phosphate aminotransferase: hisC1 (VNG_1033G).
- L-Tyrosine => Tyramine. L-Tyrosine <=> Tyramine + CO2 (R00736, EC 4.1.1.25). Catalysed by tyrosine decarboxylase / aspartate 1-decarboxylase: gadD (VNG_0327G).
- Succinate semialdehyde => Succinate. Succinate semialdehyde + NAD+ + H2O <=> Succinate + NADH + H+ (R00713, EC 1.2.1.16). Catalysed by succinate-semialdehyde dehydrogenase / glutarate-semialdehyde dehydrogenase: gabD (VNG_0808G).
- Succinate semialdehyde => Succinate. Succinate semialdehyde + NADP+ + H2O <=> Succinate + NADPH + H+ (R00714, EC 1.2.1.16, 1.2.1.79). Catalysed by succinate-semialdehyde dehydrogenase / glutarate-semialdehyde dehydrogenase: gabD.

The pathway described above: Tyrosine metabolism - Halobacterium salinarum NRC-1
KEGG pathway hal00350
Class: Metabolism > Amino acid metabolism
